Protein lipoylation via endogenous pathway in Persicirhabdus sediminis

Class: Protein modification. Proteins placed by automatic annotation (unreviewed entries).

Sub-pathway: protein N(6)-(lipoyl)lysine from octanoyl-[acyl-carrier-protein]
Step 1 of 2: lipoyl(octanoyl) transferase (EC 2.3.1.181). Genes: lipB (JIN82_09485, A0A8J7SJW9)
  octanoyl-[ACP] + L-lysyl-[protein] = N(6)-octanoyl-L-lysyl-[protein] + holo-[ACP] + H(+) [RHEA:17665]
Step 2 of 2: lipoyl synthase (EC 2.8.1.8). Genes: lipA (JIN82_16640, A0A8J7SLG4)
  [[Fe-S] cluster scaffold protein carrying a second [4Fe-4S](2+) cluster] + N(6)-octanoyl-L-lysyl-[protein] + 2 oxidized [2Fe-2S]-[ferredoxin] + 2 S-adenosyl-L-methionine + 4 H(+) = [[Fe-S] cluster scaffold protein] + N(6)-[(R)-dihydrolipoyl]-L-lysyl-[protein] + 4 Fe(3+) + 2 hydrogen sulfide + 2 5'-deoxyadenosine + 2 L-methionine + 2 reduced [2Fe-2S]-[ferredoxin] [RHEA:16585]
